Malonyl-CoA biosynthesis in Psychrobacter arcticus 273-4

Class: Lipid metabolism. Proteins placed by automatic annotation (unreviewed entries).

Sub-pathway: malonyl-CoA from acetyl-CoA
Step 1 of 1: biotin carboxylase (EC 6.3.4.14). Genes: accC (Psyc_1227, Q4FSD1), Psyc_1101 (Q4FSQ6)
  N(6)-biotinyl-L-lysyl-[protein] + hydrogencarbonate + ATP = N(6)-carboxybiotinyl-L-lysyl-[protein] + ADP + phosphate + H(+) [RHEA:13501]
Step 1 of 1: acetyl-CoA carboxytransferase (EC 2.1.3.15). Genes: accA (Psyc_0163, Q4FVC2)
  N(6)-carboxybiotinyl-L-lysyl-[protein] + acetyl-CoA = N(6)-biotinyl-L-lysyl-[protein] + malonyl-CoA [RHEA:54728]
